Scf03866.g26314 targets
Utricularia gibba, PlantRegMap

Method: promoter motif matches that lie in conserved elements or pass the FunTFBS conservation filter

Targets with a functional binding site (FunTFBS) (3):
Scf00003.g589, Scf00215.g12826, Scf00365.g16344

Targets with a motif in a conserved element (23):
Scf00009.g1482, Scf00018.g2603, Scf00021.g2975, Scf00035.g4202, Scf00060.g6195, Scf00083.g7551, Scf00124.g9650, Scf00172.g11452, Scf00172.g11453, Scf00219.g12964, Scf00244.g13652, Scf00291.g14796, Scf00315.g15321, Scf00331.g15647, Scf00349.g15997, Scf00366.g16355, Scf00389.g16788, Scf00405.g17110, Scf00568.g19560, Scf00870.g22377, Scf00870.g22378, Scf00889.g22517, Scf00940.g22840
